L-lysine biosynthesis via DAP pathway in Streptosporangium saharense

Class: Amino-acid biosynthesis. Proteins placed by automatic annotation (unreviewed entries).

Sub-pathway: (S)-tetrahydrodipicolinate from L-aspartate
Step 1 of 4: aspartate kinase (EC 2.7.2.4). Genes: FHS44_004213 (A0A7W7QP42)
  L-aspartate + ATP = 4-phospho-L-aspartate + ADP [RHEA:23776]
Step 2 of 4: aspartate-semialdehyde dehydrogenase (EC 1.2.1.11). Genes: asd (FHS44_004214, A0A7W7QNZ6)
  L-aspartate 4-semialdehyde + phosphate + NADP(+) = 4-phospho-L-aspartate + NADPH + H(+) [RHEA:24284]
Step 3 of 4: 4-hydroxy-tetrahydrodipicolinate synthase (EC 4.3.3.7). Genes: dapA (FHS44_005330, A0A7W7QRC1), dapA (FHS44_003858, A0A7W7VNZ8), dapA (FHS44_007638, A0A7W7VSD3)
  L-aspartate 4-semialdehyde + pyruvate = (2S,4S)-4-hydroxy-2,3,4,5-tetrahydrodipicolinate + H2O + H(+) [RHEA:34171]
Step 4 of 4: 4-hydroxy-tetrahydrodipicolinate reductase (EC 1.17.1.8). Genes: dapB (FHS44_005310, A0A7W7QR52)
  (S)-2,3,4,5-tetrahydrodipicolinate + NADP(+) + H2O = (2S,4S)-4-hydroxy-2,3,4,5-tetrahydrodipicolinate + NADPH + H(+) [RHEA:35331]
  (S)-2,3,4,5-tetrahydrodipicolinate + NAD(+) + H2O = (2S,4S)-4-hydroxy-2,3,4,5-tetrahydrodipicolinate + NADH + H(+) [RHEA:35323]

Sub-pathway: LL-2,6-diaminopimelate from (S)-tetrahydrodipicolinate (succinylase route)
Step 1 of 3: 2,3,4,5-tetrahydropyridine-2,6-dicarboxylate N-succinyltransferase (EC 2.3.1.117). Genes: dapD (FHS44_003900, A0A7W7VNG5)
  (S)-2,3,4,5-tetrahydrodipicolinate + succinyl-CoA + H2O = (S)-2-succinylamino-6-oxoheptanedioate + CoA [RHEA:17325]

Sub-pathway: DL-2,6-diaminopimelate from LL-2,6-diaminopimelate
Step 1 of 1: diaminopimelate epimerase (EC 5.1.1.7). Genes: dapF (FHS44_005431, A0A7W7QRK9)
  (2S,6S)-2,6-diaminopimelate = meso-2,6-diaminopimelate [RHEA:15393]

Sub-pathway: L-lysine from DL-2,6-diaminopimelate
Step 1 of 1: diaminopimelate decarboxylase (EC 4.1.1.20). Genes: lysA (FHS44_001584, A0A7W7QJ08), lysA (FHS44_007032, A0A7W7VRN6)
  meso-2,6-diaminopimelate + H(+) = L-lysine + CO2 [RHEA:15101]
